MapMan bin: External stimuli response > light > red/far red light > substrate adaptor of  phytochrome signalling SCF ubiquitin ligase (EID1)
Species: Tripterygium wilfordii
Database: MapMan bin assignment (PLAZA 5.0)
Identifier: 26.1.1.4
Parent bin: External stimuli response > light > red/far red light

Genes assigned to this bin (1):
- TWI23G0499
